A KEGG organism pathway
Organism: Pseudomonas tritici (Prokaryotes > Bacteria > other Gammaproteobacteria > Pseudomonas)
Genes are placed on KEGG's reference pathway by orthology. The organism may not use every step.

[Reaction sequence 1]
Step 1: L-Aspartate => 4-Phospho-L-aspartate. ATP + L-Aspartate <=> ADP + 4-Phospho-L-aspartate (R00480, EC 2.7.2.4). Catalysed by aspartate kinase: HU722_0022660.
Step 2: 4-Phospho-L-aspartate => L-Aspartate 4-semialdehyde. L-Aspartate 4-semialdehyde + Orthophosphate + NADP+ <=> 4-Phospho-L-aspartate + NADPH + H+ (R02291, EC 1.2.1.11). Catalysed by aspartate-semialdehyde dehydrogenase: asd (HU722_0019435).
Step 3: L-Aspartate 4-semialdehyde => (2S,4S)-4-Hydroxy-2,3,4,5-tetrahydrodipicolinate. L-Aspartate 4-semialdehyde + Pyruvate <=> (2S,4S)-4-Hydroxy-2,3,4,5-tetrahydrodipicolinate + H2O (R10147, EC 4.3.3.7). Catalysed by 4-hydroxy-tetrahydrodipicolinate synthase: HU722_0014745, dapA (HU722_0016155), dapA (HU722_0008340).
Step 4: (2S,4S)-4-Hydroxy-2,3,4,5-tetrahydrodipicolinate => 2,3,4,5-Tetrahydrodipicolinate. 2,3,4,5-Tetrahydrodipicolinate + NAD+ + H2O <=> (2S,4S)-4-Hydroxy-2,3,4,5-tetrahydrodipicolinate + NADH + H+ (R04198, EC 1.17.1.8). Catalysed by 4-hydroxy-tetrahydrodipicolinate reductase: dapB (HU722_0025130). Alternatively: 2,3,4,5-Tetrahydrodipicolinate + NADP+ + H2O <=> (2S,4S)-4-Hydroxy-2,3,4,5-tetrahydrodipicolinate + NADPH + H+ (R04199, EC 1.17.1.8). Catalysed by 4-hydroxy-tetrahydrodipicolinate reductase: dapB.
Step 5: 2,3,4,5-Tetrahydrodipicolinate => N-Succinyl-2-L-amino-6-oxoheptanedioate. Succinyl-CoA + 2,3,4,5-Tetrahydrodipicolinate + H2O <=> CoA + N-Succinyl-2-L-amino-6-oxoheptanedioate (R04365, EC 2.3.1.117). Catalysed by 2,3,4,5-tetrahydropyridine-2,6-dicarboxylate N-succinyltransferase: dapD (HU722_0007380).
Step 6: N-Succinyl-2-L-amino-6-oxoheptanedioate <=> N-Succinyl-LL-2,6-diaminoheptanedioate. N-Succinyl-LL-2,6-diaminoheptanedioate + 2-Oxoglutarate <=> N-Succinyl-2-L-amino-6-oxoheptanedioate + L-Glutamate (R04475, EC 2.6.1.17). Catalysed by acetylornithine/N-succinyldiaminopimelate aminotransferase: HU722_0019690, HU722_0027040, HU722_0009090; N-succinyldiaminopimelate aminotransferase: dapC (HU722_0007395).
Step 7: N-Succinyl-LL-2,6-diaminoheptanedioate => LL-2,6-Diaminoheptanedioate. N-Succinyl-LL-2,6-diaminoheptanedioate + H2O <=> Succinate + LL-2,6-Diaminoheptanedioate (R02734, EC 3.5.1.18). Catalysed by succinyl-diaminopimelate desuccinylase: dapE (HU722_0007355).
Step 8: LL-2,6-Diaminoheptanedioate <=> meso-2,6-Diaminoheptanedioate (R02735, EC 5.1.1.7). Catalysed by diaminopimelate epimerase: dapF (HU722_0017220), dapF (HU722_0028680), HU722_0010730.
Step 9: meso-2,6-Diaminoheptanedioate => L-Lysine. meso-2,6-Diaminoheptanedioate <=> L-Lysine + CO2 (R00451, EC 4.1.1.20). Catalysed by diaminopimelate decarboxylase: HU722_0011445, HU722_0020290, lysA (HU722_0028675).

[Further reactions]
  2-Oxoadipate <=> L-2-Aminoadipate. L-2-Aminoadipate + 2-Oxoglutarate <=> 2-Oxoadipate + L-Glutamate (R01939, EC 2.6.1.39). Catalysed by 2-aminoadipate transaminase: HU722_0020445.
  meso-2,6-Diaminoheptanedioate => UDP-N-acetylmuramoyl-L-alanyl-gamma-D-glutamyl-meso-2,6-diaminopimelate. ATP + UDP-N-acetylmuramoyl-L-alanyl-D-glutamate + meso-2,6-Diaminoheptanedioate <=> ADP + Orthophosphate + UDP-N-acetylmuramoyl-L-alanyl-gamma-D-glutamyl-meso-2,6-diaminopimelate (R02788, EC 6.3.2.13). Catalysed by UDP-N-acetylmuramoyl-L-alanyl-D-glutamate--2,6-diaminopimelate ligase: HU722_0005920.
  UDP-N-acetylmuramoyl-L-alanyl-gamma-D-glutamyl-meso-2,6-diaminopimelate => UDP-N-acetylmuramoyl-L-alanyl-D-glutamyl-6-carboxy-L-lysyl-D-alanyl-D-alanine. ATP + UDP-N-acetylmuramoyl-L-alanyl-gamma-D-glutamyl-meso-2,6-diaminopimelate + D-Alanyl-D-alanine <=> ADP + Orthophosphate + UDP-N-acetylmuramoyl-L-alanyl-D-glutamyl-6-carboxy-L-lysyl-D-alanyl-D-alanine (R04617, EC 6.3.2.10). Catalysed by UDP-N-acetylmuramoyl-tripeptide--D-alanyl-D-alanine ligase: HU722_0005925.
  L-Homoserine <=> L-Aspartate 4-semialdehyde. L-Homoserine + NAD+ <=> L-Aspartate 4-semialdehyde + NADH + H+ (R01773, EC 1.1.1.3). Catalysed by homoserine dehydrogenase: HU722_0023885.
  L-Homoserine <=> L-Aspartate 4-semialdehyde. L-Homoserine + NADP+ <=> L-Aspartate 4-semialdehyde + NADPH + H+ (R01775, EC 1.1.1.3). Catalysed by homoserine dehydrogenase: HU722_0023885.

Name of this pathway: Lysine biosynthesis - Pseudomonas tritici
KEGG pathway ptrt00300
Class: Metabolism > Amino acid metabolism

[Modules complete in this genome]
  Lysine biosynthesis, succinyl-DAP pathway, aspartate => lysine (M00016)
